# ONIVA07G06830 targets (part 1 of 6)

Organism: Oryza nivara
Source: PlantRegMap
Method: promoter scan with the factor's binding motif, no further support

Genes with the motif in their promoter (10604):
ONIVA05G08940, ONIVA01G05650, ONIVA04G26710, ONIVA02G20520, ONIVA10G19160, ONIVA11G07670, ONIVA09G19530, ONIVA06G19710, ONIVA01G05290, ONIVA07G14780, ONIVA03G36320, ONIVA06G03400, EPlONIG00000001548, ONIVA01G42310, ONIVA07G00520, ONIVA06G22990, ONIVA05G07730, ONIVA05G20310, ONIVA07G18110, ONIVA03G01910, ONIVA06G09390, EPlONIG00000000955, ONIVA01G11370, ONIVA09G16790, ONIVA05G10730,
ONIVA05G13150, ONIVA02G20740, ONIVA03G43690, ONIVA08G21050, ONIVA10G07520, ONIVA06G20920, ONIVA01G11950, ONIVA12G08770, ONIVA03G20370, ONIVA03G08030, ONIVA02G01640, ONIVA02G12090, ONIVA09G16830, ONIVA08G17840, ONIVA05G00840, EPlONIG00000001831, ONIVA01G15580, ONIVA07G11170, EPlONIG00000000277, ONIVA01G49520, ONIVA03G16080, ONIVA06G31470, ONIVA04G26300, EPlONIG00000000639, EPlONIG00000001917,
ONIVA02G04820, ONIVA08G25780, ONIVA08G06670, ONIVA07G08170, ONIVA06G00810, ONIVA02G29390, ONIVA06G02070, ONIVA06G22020, ONIVA06G09630, ONIVA05G07490, ONIVA02G16120, ONIVA11G10070, ONIVA11G07000, EPlONIG00000000124, ONIVA06G22720, ONIVA03G26990, ONIVA02G14060, ONIVA01G12840, ONIVA02G06700, ONIVA07G24530, ONIVA04G27180, ONIVA11G22030, ONIVA03G41230, ONIVA05G13950, ONIVA05G02260,
ONIVA03G03230, ONIVA01G48990, ONIVA11G20280, ONIVA12G13450, ONIVA10G05070, ONIVA05G26160, ONIVA08G00300, ONIVA08G18570, ONIVA01G33530, ONIVA06G04970, ONIVA12G05960, ONIVA01G00140, ONIVA02G19960, ONIVA04G23610, ONIVA01G10690, ONIVA11G17070, ONIVA05G27730, ONIVA10G21250, EPlONIG00000000920, ONIVA01G02030, ONIVA07G05040, ONIVA03G41760, ONIVA03G34210, ONIVA01G19810, ONIVA12G10470,
ONIVA07G25840, ONIVA01G36770, ONIVA12G18490, ONIVA10G05640, ONIVA01G25860, ONIVA05G26090, ONIVA02G21930, ONIVA05G17940, ONIVA04G22110, ONIVA01G15670, ONIVA11G12410, ONIVA10G05670, ONIVA01G47490, ONIVA07G19100, ONIVA11G17720, ONIVA02G10990, ONIVA09G00950, ONIVA08G10660, ONIVA01G08250, ONIVA04G13090, ONIVA11G14040, ONIVA06G24880, ONIVA02G40690, ONIVA01G50510, ONIVA07G10600,
ONIVA04G18980, ONIVA01G49810, ONIVA03G19810, ONIVA10G19290, ONIVA08G23390, ONIVA05G14270, ONIVA03G08890, ONIVA03G04370, ONIVA05G27840, ONIVA08G01940, ONIVA05G23660, ONIVA07G13880, ONIVA06G12520, ONIVA02G14440, ONIVA08G19560, ONIVA07G01110, ONIVA02G29870, ONIVA10G06730, EPlONIG00000001900, ONIVA01G26510, ONIVA01G11200, ONIVA02G39370, ONIVA10G17220, EPlONIG00000000144, ONIVA06G23740,
ONIVA06G00360, ONIVA01G21700, ONIVA10G09210, ONIVA02G01940, ONIVA02G05000, ONIVA07G22690, ONIVA04G08630, ONIVA08G21900, ONIVA11G22890, ONIVA05G30000, EPlONIG00000001695, ONIVA05G16150, ONIVA03G41820, ONIVA02G36330, ONIVA01G07100, ONIVA05G26010, ONIVA08G21700, ONIVA03G09650, ONIVA08G14820, ONIVA02G32410, ONIVA07G07850, ONIVA09G04120, ONIVA02G05470, ONIVA12G11920, ONIVA11G08300,
ONIVA09G03840, ONIVA11G07260, ONIVA06G20830, ONIVA03G29010, ONIVA08G06010, ONIVA05G28750, ONIVA04G21120, ONIVA01G50900, ONIVA05G06760, ONIVA05G00560, ONIVA11G06360, ONIVA07G17140, ONIVA10G04250, ONIVA05G13520, ONIVA08G14330, ONIVA08G07010, ONIVA11G19880, ONIVA04G10190, ONIVA02G17890, ONIVA04G21980, ONIVA02G14660, ONIVA12G03150, ONIVA05G21260, ONIVA03G08430, ONIVA09G00140,
ONIVA07G04440, ONIVA01G03320, ONIVA04G18290, ONIVA10G17040, ONIVA01G42380, ONIVA03G30230, ONIVA01G38900, ONIVA07G15670, ONIVA06G06930, ONIVA06G21960, ONIVA03G27790, ONIVA01G45120, ONIVA07G19780, ONIVA02G04430, ONIVA08G22590, ONIVA05G23770, ONIVA07G17850, ONIVA07G22760, ONIVA07G23720, ONIVA09G19850, ONIVA05G30310, ONIVA06G03030, ONIVA01G52070, ONIVA11G22460, ONIVA11G06820,
EPlONIG00000000929, ONIVA06G23710, ONIVA08G07290, ONIVA10G12050, ONIVA01G02930, ONIVA01G39150, ONIVA03G00840, ONIVA03G38850, ONIVA07G19020, ONIVA11G09390, ONIVA01G17470, ONIVA06G04910, ONIVA12G15340, ONIVA10G15060, ONIVA02G22480, ONIVA05G28860, ONIVA03G15730, ONIVA03G00630, ONIVA11G15140, ONIVA12G04730, ONIVA02G06140, ONIVA07G03980, ONIVA03G42400, ONIVA04G21790, ONIVA11G14560,
ONIVA04G02310, ONIVA07G22870, ONIVA05G14780, ONIVA07G10310, ONIVA01G12100, ONIVA12G12740, ONIVA03G09870, ONIVA12G16940, ONIVA02G07060, ONIVA02G22490, ONIVA08G25690, ONIVA03G34810, ONIVA02G39180, ONIVA04G24770, ONIVA01G19030, ONIVA08G26750, ONIVA01G10430, ONIVA01G01300, ONIVA02G06240, ONIVA11G13600, ONIVA05G26190, ONIVA06G10090, ONIVA11G12440, ONIVA06G25640, ONIVA03G42010,
ONIVA05G19610, ONIVA07G21280, ONIVA02G17940, ONIVA07G21810, ONIVA01G22030, ONIVA06G06270, ONIVA08G11670, ONIVA09G03280, ONIVA12G05640, ONIVA03G00230, ONIVA02G15090, ONIVA02G11410, ONIVA08G19730, ONIVA07G21120, ONIVA07G26220, ONIVA01G01410, ONIVA05G29760, ONIVA04G11120, ONIVA09G08980, ONIVA03G09390, ONIVA07G10950, ONIVA06G11190, ONIVA09G20040, ONIVA02G40260, ONIVA06G05570,
ONIVA03G24520, EPlONIG00000001366, ONIVA11G15440, ONIVA06G28910, ONIVA08G19100, ONIVA12G03240, ONIVA12G13600, ONIVA02G02690, EPlONIG00000001942, ONIVA02G40540, ONIVA01G03400, ONIVA12G07840, ONIVA06G17230, ONIVA12G03930, ONIVA04G21260, ONIVA11G18350, ONIVA08G24070, ONIVA12G02670, ONIVA08G19350, ONIVA12G17280, EPlONIG00000001081, ONIVA07G20760, ONIVA09G05860, ONIVA02G11890, ONIVA08G25950,
ONIVA02G13300, ONIVA03G20080, ONIVA10G11290, ONIVA03G27640, ONIVA03G15080, ONIVA03G00960, ONIVA05G19600, ONIVA05G29120, ONIVA06G11380, EPlONIG00000001870, ONIVA10G05260, ONIVA01G19160, ONIVA02G39740, ONIVA05G28550, ONIVA01G30240, ONIVA08G11360, ONIVA04G04430, ONIVA08G00120, ONIVA07G22950, ONIVA04G00190, ONIVA10G17510, ONIVA02G09430, ONIVA04G09670, ONIVA11G23380, ONIVA07G20030,
ONIVA11G00910, ONIVA06G28540, ONIVA06G11370, ONIVA02G07400, ONIVA11G05150, ONIVA08G12920, ONIVA02G14870, ONIVA02G34990, ONIVA08G25470, ONIVA06G22250, ONIVA10G16400, ONIVA05G10830, ONIVA03G33760, ONIVA06G06050, ONIVA09G06490, ONIVA03G27540, ONIVA04G24280, ONIVA03G43950, ONIVA07G01250, ONIVA04G02580, ONIVA06G28360, ONIVA04G27790, ONIVA01G37990, ONIVA05G07420, ONIVA11G21700,
ONIVA12G13520, ONIVA06G04110, ONIVA03G42510, ONIVA05G17490, ONIVA04G22480, ONIVA12G01930, ONIVA08G02900, ONIVA01G19790, ONIVA10G01480, ONIVA01G13290, ONIVA09G09560, ONIVA06G11760, ONIVA12G00460, EPlONIG00000001749, ONIVA01G22310, EPlONIG00000000030, ONIVA01G10410, ONIVA02G40400, ONIVA01G13310, ONIVA11G20850, ONIVA06G22100, ONIVA10G12510, ONIVA03G41840, ONIVA06G06790, ONIVA08G04240,
ONIVA03G12680, ONIVA01G42810, ONIVA05G03050, ONIVA11G04740, ONIVA02G23060, ONIVA06G03880, EPlONIG00000000051, ONIVA09G12510, ONIVA07G22810, ONIVA02G05680, ONIVA03G32950, ONIVA04G08180, EPlONIG00000000588, ONIVA02G23910, ONIVA05G30080, ONIVA04G18490, ONIVA12G06570, ONIVA03G07800, ONIVA03G41180, ONIVA07G23140, ONIVA01G18750, ONIVA01G27800, EPlONIG00000001898, ONIVA07G01700, ONIVA01G04650,
ONIVA02G36860, ONIVA10G05530, ONIVA06G00120, ONIVA02G02130, ONIVA05G16870, ONIVA09G01600, EPlONIG00000000415, ONIVA04G20750, ONIVA03G01480, ONIVA01G42630, ONIVA03G11040, ONIVA08G22940, ONIVA01G43590, ONIVA10G10380, ONIVA09G02990, ONIVA04G11980, ONIVA02G31250, ONIVA06G24790, ONIVA09G15640, ONIVA11G15890, ONIVA09G02010, EPlONIG00000000156, ONIVA01G06060, ONIVA05G17130, ONIVA01G09050,
ONIVA07G26080, ONIVA07G06270, ONIVA01G47950, ONIVA10G03700, ONIVA01G31090, ONIVA11G00140, ONIVA08G25870, ONIVA01G32820, ONIVA09G03300, ONIVA11G00820, ONIVA03G10680, ONIVA02G33050, ONIVA01G01890, ONIVA10G22020, ONIVA10G18710, ONIVA01G31460, ONIVA01G18450, ONIVA01G03970, ONIVA03G25600, ONIVA04G12910, ONIVA11G11960, ONIVA10G08490, ONIVA03G35640, ONIVA11G15640, ONIVA08G24630,
ONIVA07G04990, ONIVA01G38630, ONIVA08G21170, ONIVA05G02030, ONIVA02G08820, ONIVA09G13010, ONIVA09G08480, ONIVA02G16260, ONIVA07G11930, ONIVA04G29880, ONIVA02G09910, ONIVA12G09280, ONIVA12G17330, ONIVA01G04740, ONIVA04G27140, ONIVA02G06220, ONIVA03G21630, ONIVA06G16370, ONIVA11G18000, ONIVA09G02600, ONIVA01G00020, ONIVA02G27880, ONIVA10G08520, ONIVA08G22500, ONIVA05G03880,
ONIVA01G26920, ONIVA09G20360, ONIVA03G27920, ONIVA03G27600, ONIVA08G20600, ONIVA09G01930, ONIVA05G20280, ONIVA01G01400, ONIVA08G17000, ONIVA05G09530, ONIVA01G23320, ONIVA03G17130, ONIVA03G40080, ONIVA01G00170, ONIVA01G25620, ONIVA05G19800, ONIVA06G23750, ONIVA04G14770, ONIVA08G21410, ONIVA02G31690, ONIVA01G20880, ONIVA01G34640, ONIVA01G18460, ONIVA10G08920, ONIVA06G05970,
ONIVA03G03930, ONIVA07G26380, ONIVA11G19970, ONIVA05G01280, ONIVA07G24870, ONIVA12G02130, ONIVA12G01270, ONIVA06G06070, ONIVA04G08490, ONIVA12G13110, ONIVA03G29250, ONIVA07G04350, ONIVA04G20600, ONIVA06G02130, ONIVA11G15740, EPlONIG00000001911, ONIVA04G29170, ONIVA12G18480, ONIVA01G05870, ONIVA02G00650, ONIVA03G16610, ONIVA04G07790, ONIVA03G42660, ONIVA10G09310, ONIVA06G05790,
ONIVA05G17500, ONIVA03G18010, ONIVA10G17590, ONIVA05G00600, ONIVA07G24590, ONIVA07G21190, ONIVA05G28110, ONIVA01G01590, ONIVA06G28510, ONIVA08G08490, ONIVA03G29600, ONIVA11G09780, ONIVA02G08180, ONIVA07G17730, ONIVA01G25080, ONIVA01G36630, ONIVA01G42610, ONIVA01G45410, ONIVA10G06780, ONIVA01G30580, ONIVA09G19840, ONIVA01G17580, ONIVA07G08030, ONIVA03G00400, ONIVA08G25320,
ONIVA04G18670, ONIVA03G11460, ONIVA01G45200, ONIVA03G38150, ONIVA01G15510, EPlONIG00000000727, ONIVA08G24800, ONIVA01G30590, ONIVA02G19880, ONIVA02G23470, ONIVA02G20440, ONIVA05G11730, ONIVA10G15240, ONIVA07G21550, ONIVA07G21330, ONIVA01G18110, ONIVA07G06210, ONIVA11G11670, ONIVA02G28970, ONIVA03G05420, ONIVA02G28340, ONIVA06G06410, ONIVA08G23290, ONIVA03G18400, ONIVA11G17210,
ONIVA03G36560, ONIVA12G14610, ONIVA11G11750, ONIVA02G08360, ONIVA10G08210, ONIVA02G01530, ONIVA12G03960, ONIVA03G20670, ONIVA08G25160, ONIVA05G25930, ONIVA09G19670, ONIVA04G00280, ONIVA11G18040, ONIVA11G03160, ONIVA06G18660, ONIVA07G26320, ONIVA03G19630, ONIVA01G28500, ONIVA08G05020, ONIVA06G27130, ONIVA06G26360, ONIVA04G19370, ONIVA04G14540, ONIVA03G10670, ONIVA12G15480,
ONIVA09G05210, ONIVA02G15930, ONIVA08G00110, ONIVA11G23130, ONIVA03G15800, ONIVA01G19520, ONIVA01G40170, ONIVA09G15470, ONIVA04G21690, ONIVA09G01640, ONIVA01G19420, ONIVA06G23650, ONIVA02G39070, ONIVA11G10240, ONIVA01G34380, ONIVA03G31320, ONIVA07G07200, ONIVA09G07120, ONIVA05G19900, ONIVA12G00250, ONIVA10G21330, ONIVA01G23660, ONIVA01G32010, ONIVA01G33560, ONIVA02G34110,
ONIVA02G04080, ONIVA07G03220, ONIVA03G01200, EPlONIG00000000027, ONIVA09G07310, ONIVA10G13810, ONIVA06G17100, ONIVA11G03110, ONIVA03G39790, ONIVA01G21500, ONIVA08G11890, ONIVA04G22910, ONIVA03G01690, EPlONIG00000001670, ONIVA09G15880, ONIVA02G38450, ONIVA05G29920, ONIVA01G15200, ONIVA05G14940, ONIVA02G40450, EPlONIG00000000452, ONIVA03G40040, ONIVA12G04020, ONIVA06G24230, ONIVA01G27840,
ONIVA02G10410, ONIVA03G31530, ONIVA01G39670, ONIVA01G02350, ONIVA05G13440, ONIVA07G19560, ONIVA11G07650, EPlONIG00000001415, ONIVA09G17550, ONIVA01G36150, ONIVA10G20150, ONIVA01G44470, ONIVA11G01690, ONIVA09G13860, ONIVA02G25870, ONIVA01G10540, ONIVA02G13290, ONIVA05G24400, ONIVA06G29330, ONIVA04G06300, ONIVA02G01830, ONIVA03G17040, ONIVA12G04660, ONIVA03G26310, ONIVA06G21890,
ONIVA03G29340, ONIVA01G13730, ONIVA04G28610, ONIVA12G05810, ONIVA06G07010, ONIVA02G36760, ONIVA05G04240, EPlONIG00000001327, ONIVA09G03530, ONIVA09G07540, ONIVA03G35920, ONIVA08G14320, ONIVA11G02940, ONIVA02G31700, ONIVA11G01150, ONIVA01G46930, ONIVA06G28760, ONIVA03G33180, ONIVA12G18200, ONIVA01G47960, ONIVA08G10300, ONIVA09G14650, ONIVA03G08920, ONIVA11G00810, ONIVA01G02550,
ONIVA05G09990, ONIVA01G10620, ONIVA08G07970, ONIVA01G15010, ONIVA04G06740, ONIVA01G23990, ONIVA03G12800, ONIVA03G12700, ONIVA05G28260, ONIVA02G32940, ONIVA07G25550, ONIVA02G14390, ONIVA03G43870, ONIVA07G11290, ONIVA11G18970, ONIVA10G10690, ONIVA04G28740, ONIVA04G00070, ONIVA01G29610, ONIVA08G25990, ONIVA05G02920, ONIVA03G27190, ONIVA06G16340, ONIVA07G14830, ONIVA01G31100,
ONIVA08G03150, ONIVA09G17570, ONIVA10G00090, ONIVA06G02650, ONIVA01G27190, ONIVA02G12120, ONIVA03G01440, ONIVA11G07930, ONIVA04G26400, ONIVA06G22430, ONIVA07G08920, ONIVA11G14000, ONIVA11G22410, ONIVA04G00490, ONIVA10G06040, ONIVA05G00670, ONIVA07G06690, ONIVA05G16730, ONIVA06G30150, ONIVA08G24460, ONIVA03G42440, ONIVA06G30070, ONIVA08G11060, ONIVA02G02040, ONIVA03G28310,
ONIVA01G36800, ONIVA01G03160, ONIVA12G15940, ONIVA07G21370, ONIVA05G18210, ONIVA08G25590, ONIVA03G09180, ONIVA11G16900, ONIVA04G17760, ONIVA03G33430, ONIVA04G26870, ONIVA02G06350, ONIVA12G00840, ONIVA09G17290, ONIVA11G12580, EPlONIG00000000909, ONIVA03G43720, ONIVA01G13540, ONIVA02G40500, ONIVA08G06810, ONIVA07G08570, ONIVA10G18960, ONIVA07G20060, ONIVA11G02150, ONIVA01G39710,
ONIVA07G01240, EPlONIG00000001654, ONIVA04G01430, ONIVA10G19330, ONIVA10G10790, ONIVA01G25580, ONIVA11G02970, ONIVA02G03640, ONIVA09G04450, ONIVA09G04740, ONIVA07G05470, ONIVA11G09340, ONIVA08G24050, ONIVA11G19950, ONIVA08G04260, ONIVA02G20830, ONIVA09G11740, ONIVA03G32090, ONIVA05G05650, ONIVA08G11090, EPlONIG00000001501, ONIVA05G07920, ONIVA01G23420, ONIVA06G19930, ONIVA09G14570,
EPlONIG00000000566, ONIVA11G02950, ONIVA11G11060, EPlONIG00000001800, ONIVA07G22510, ONIVA11G19630, EPlONIG00000000660, ONIVA03G14990, ONIVA01G36270, ONIVA01G00600, ONIVA04G26490, ONIVA12G11100, ONIVA05G18630, ONIVA03G20900, ONIVA04G17500, ONIVA05G26560, ONIVA05G03060, ONIVA03G32050, ONIVA04G05110, ONIVA07G13330, ONIVA09G06230, ONIVA06G06590, ONIVA06G17270, ONIVA02G21510, ONIVA07G02980,
ONIVA12G10100, ONIVA01G48530, ONIVA12G16960, ONIVA12G09500, ONIVA11G07610, ONIVA07G00540, ONIVA08G21930, ONIVA03G13290, ONIVA09G13600, ONIVA11G15710, ONIVA01G45940, ONIVA12G15610, ONIVA01G21530, ONIVA09G18210, ONIVA04G15780, ONIVA05G13500, ONIVA01G03370, ONIVA01G44140, EPlONIG00000001856, ONIVA07G15790, ONIVA08G03710, ONIVA03G16870, ONIVA11G04450, ONIVA03G07490, ONIVA08G25490,
ONIVA11G08660, ONIVA01G13180, ONIVA05G14650, ONIVA08G24790, ONIVA03G17700, ONIVA04G18870, ONIVA03G17610, ONIVA03G14930, ONIVA01G50270, ONIVA05G28960, ONIVA03G17900, ONIVA05G21840, ONIVA03G06110, ONIVA11G07200, ONIVA06G21290, ONIVA06G12020, ONIVA01G11130, ONIVA02G31270, ONIVA09G14480, ONIVA07G01310, ONIVA06G00530, ONIVA03G31710, ONIVA03G08710, ONIVA01G34480, EPlONIG00000001566,
ONIVA10G03520, ONIVA04G16250, ONIVA01G34050, ONIVA07G10240, ONIVA01G16310, ONIVA09G10890, ONIVA02G34680, ONIVA05G29530, ONIVA06G11030, ONIVA03G33880, EPlONIG00000000293, ONIVA02G07360, ONIVA04G18530, ONIVA04G18540, ONIVA05G00070, ONIVA08G19520, ONIVA01G04230, ONIVA10G06940, ONIVA01G25110, ONIVA01G13210, ONIVA03G43760, ONIVA02G24700, ONIVA08G10020, ONIVA08G23730, ONIVA01G46490,
ONIVA08G03160, ONIVA05G00570, ONIVA01G17260, ONIVA08G23200, ONIVA04G16740, ONIVA08G15900, ONIVA06G12170, EPlONIG00000000960, ONIVA04G03070, ONIVA01G38910, ONIVA06G02770, ONIVA07G16300, ONIVA04G22780, ONIVA01G48550, ONIVA05G20690, ONIVA06G13190, ONIVA01G38410, ONIVA11G20760, ONIVA05G28700, ONIVA11G05840, ONIVA03G21000, ONIVA06G16890, ONIVA01G25610, EPlONIG00000000764, ONIVA01G35110,
ONIVA11G16650, ONIVA06G06400, ONIVA03G18330, ONIVA09G18710, ONIVA04G19050, ONIVA10G03120, ONIVA05G07950, ONIVA04G26140, ONIVA07G17230, ONIVA04G12240, ONIVA11G13500, ONIVA06G18210, ONIVA01G38040, ONIVA09G06810, ONIVA11G17390, ONIVA11G20050, ONIVA01G24980, ONIVA08G13130, ONIVA03G15980, ONIVA01G06260, ONIVA05G06500, ONIVA09G20050, ONIVA05G29720, ONIVA05G10320, ONIVA07G06560,
ONIVA07G19660, ONIVA08G11970, ONIVA03G13690, ONIVA07G09490, ONIVA06G12310, ONIVA10G00980, ONIVA09G12130, ONIVA04G08900, ONIVA04G08990, ONIVA01G48720, ONIVA02G20070, ONIVA03G12050, ONIVA03G27970, ONIVA02G08260, ONIVA04G07160, EPlONIG00000000753, ONIVA01G51520, ONIVA02G35910, ONIVA01G03330, ONIVA08G05210, ONIVA09G10660, ONIVA04G06480, ONIVA07G03500, ONIVA01G25020, ONIVA04G20540,
ONIVA03G10290, ONIVA05G17400, ONIVA03G20360, ONIVA11G09380, ONIVA10G10530, ONIVA09G00810, ONIVA05G13910, ONIVA03G24930, ONIVA02G13530, ONIVA06G28130, ONIVA06G02320, ONIVA06G27960, ONIVA06G09940, ONIVA11G04090, EPlONIG00000000939, ONIVA01G37640, ONIVA03G22580, ONIVA07G11880, ONIVA03G33130, ONIVA11G20770, ONIVA07G10100, ONIVA11G17040, ONIVA03G12360, ONIVA06G15800, ONIVA02G30100,
ONIVA01G49390, ONIVA09G19050, ONIVA02G40110, ONIVA11G04260, ONIVA04G00910, ONIVA10G05490, ONIVA10G13980, EPlONIG00000001175, ONIVA08G03760, EPlONIG00000001120, ONIVA08G11080, ONIVA01G24890, ONIVA12G17250, ONIVA04G25090, ONIVA09G11280, ONIVA01G00760, ONIVA01G21670, ONIVA08G12130, ONIVA07G15510, ONIVA09G17210, ONIVA07G13380, ONIVA08G15920, ONIVA02G34940, EPlONIG00000000552, ONIVA02G24660,
EPlONIG00000000111, ONIVA09G15860, ONIVA11G09240, ONIVA01G37130, ONIVA08G25430, ONIVA04G01780, ONIVA03G29060, ONIVA01G16670, ONIVA03G01020, ONIVA02G03140, ONIVA08G02790, ONIVA01G24530, ONIVA01G10680, ONIVA03G00220, ONIVA02G06960, EPlONIG00000000082, ONIVA02G17370, ONIVA03G03310, ONIVA01G21690, ONIVA03G06890, ONIVA01G44610, ONIVA01G19190, ONIVA10G13860, ONIVA07G07220, ONIVA04G11260,
ONIVA12G10250, ONIVA08G22680, ONIVA01G09440, ONIVA02G37130, ONIVA06G16960, ONIVA04G16620, ONIVA06G24430, ONIVA09G13870, ONIVA02G05210, ONIVA07G00320, ONIVA07G22010, ONIVA01G25250, ONIVA12G14530, ONIVA05G23990, ONIVA08G05150, ONIVA01G05070, ONIVA07G01030, ONIVA01G16400, ONIVA06G04610, ONIVA03G00810, ONIVA03G25710, ONIVA09G13980, ONIVA06G26200, ONIVA01G18950, ONIVA05G21370,
ONIVA10G21630, EPlONIG00000001936, ONIVA08G25630, ONIVA07G14580, ONIVA03G33560, ONIVA12G04030, ONIVA01G05370, ONIVA02G20950, ONIVA10G06610, ONIVA11G00510, ONIVA12G15710, ONIVA06G27290, ONIVA12G10700, ONIVA09G01380, ONIVA03G30400, ONIVA10G03170, ONIVA09G14980, ONIVA08G15680, ONIVA01G41580, ONIVA01G10670, ONIVA06G02420, ONIVA05G01840, ONIVA02G13360, ONIVA10G18420, ONIVA05G07990,
ONIVA01G17270, ONIVA11G16580, ONIVA10G13260, ONIVA11G01830, ONIVA11G11680, ONIVA01G08210, ONIVA05G14840, ONIVA06G12950, ONIVA12G18340, ONIVA03G12650, ONIVA01G29310, ONIVA09G04590, ONIVA10G07980, ONIVA09G09380, EPlONIG00000000004, ONIVA05G12730, ONIVA04G02490, ONIVA01G26960, ONIVA12G14100, ONIVA03G41460, ONIVA05G03290, ONIVA05G06030, ONIVA02G03850, ONIVA08G12700, ONIVA01G25330,
ONIVA07G05830, ONIVA03G04310, ONIVA06G19140, ONIVA01G17650, ONIVA04G05790, ONIVA08G00440, ONIVA03G18480, EPlONIG00000001593, ONIVA02G39060, ONIVA04G27320, ONIVA06G08470, ONIVA06G24530, ONIVA08G03750, ONIVA12G18850, ONIVA09G10220, ONIVA01G36620, ONIVA02G19380, ONIVA06G01060, ONIVA01G40850, EPlONIG00000000028, ONIVA02G26420, ONIVA02G13030, ONIVA01G06970, ONIVA10G17700, EPlONIG00000000987,
ONIVA03G37430, ONIVA09G02780, ONIVA06G22550, ONIVA03G25560, ONIVA02G04490, ONIVA12G06890, ONIVA03G07400, ONIVA03G39910, ONIVA02G04910, ONIVA10G04220, ONIVA05G03460, ONIVA04G29910, ONIVA10G13040, ONIVA08G01800, ONIVA01G24650, ONIVA01G22900, ONIVA10G13300, ONIVA12G04320, ONIVA04G10790, ONIVA01G47550, ONIVA12G08380, ONIVA01G43400, ONIVA12G02640, ONIVA01G24190, ONIVA06G19150,
ONIVA10G14910, ONIVA01G43260, ONIVA11G04340, ONIVA08G22240, ONIVA03G20750, ONIVA01G29700, ONIVA02G21620, ONIVA03G22720, ONIVA06G18310, ONIVA03G37190, ONIVA12G14180, ONIVA06G17090, ONIVA09G08550, EPlONIG00000001770, ONIVA01G23510, ONIVA12G02850, ONIVA04G09260, ONIVA12G14630, ONIVA05G00420, ONIVA04G09160, ONIVA03G03700, ONIVA08G23870, ONIVA10G13160, ONIVA11G13970, ONIVA04G07380,
ONIVA04G01090, ONIVA08G23930, ONIVA07G26370, ONIVA05G23620, ONIVA07G26650, ONIVA01G48610, ONIVA02G33380, ONIVA01G39830, ONIVA05G21620, ONIVA02G34920, ONIVA04G06250, ONIVA04G04210, ONIVA01G04270, ONIVA02G09500, ONIVA05G07860, ONIVA02G10220, ONIVA03G36470, ONIVA10G21660, ONIVA03G16050, ONIVA10G01840, ONIVA12G11990, ONIVA08G21310, ONIVA03G34330, ONIVA01G46080, ONIVA04G17530,
ONIVA01G30330, ONIVA07G25120, ONIVA03G23930, ONIVA04G18240, ONIVA01G05710, ONIVA01G38530, ONIVA11G07120, ONIVA04G16520, ONIVA12G03610, ONIVA08G18720, ONIVA02G31420, ONIVA04G12080, ONIVA04G11080, ONIVA12G03260, ONIVA04G18900, ONIVA05G11830, ONIVA05G21700, ONIVA01G01170, ONIVA03G18810, ONIVA01G31890, EPlONIG00000000951, ONIVA10G09140, ONIVA05G22000, ONIVA10G10410, ONIVA03G26420,
ONIVA08G04460, ONIVA03G12030, ONIVA01G37670, ONIVA07G06110, ONIVA03G39680, ONIVA01G27310, ONIVA04G19270, ONIVA10G21150, ONIVA02G13490, ONIVA04G14100, EPlONIG00000001230, ONIVA03G30690, ONIVA07G20500, ONIVA05G20940, ONIVA02G03870, ONIVA12G01080, ONIVA09G14040, ONIVA02G22030, ONIVA12G06710, ONIVA02G05550, ONIVA04G12630, ONIVA06G08230, ONIVA11G05780, ONIVA08G15320, ONIVA07G17090,
ONIVA02G28350, ONIVA06G05210, ONIVA08G04250, ONIVA05G08900, ONIVA07G24930, ONIVA03G18990, ONIVA07G03870, ONIVA04G19090, ONIVA10G12930, EPlONIG00000001631, ONIVA06G08050, ONIVA09G09550, EPlONIG00000001743, EPlONIG00000001134, ONIVA02G08220, ONIVA04G06590, ONIVA11G01950, ONIVA02G08910, ONIVA02G25770, ONIVA04G06630, ONIVA01G44710, ONIVA07G26480, ONIVA06G27210, ONIVA04G06500, ONIVA06G05400,
ONIVA01G19390, ONIVA01G03220, ONIVA08G05420, ONIVA03G07330, ONIVA02G16170, ONIVA05G03800, ONIVA04G27630, ONIVA06G09900, ONIVA07G22380, ONIVA05G18720, EPlONIG00000000744, EPlONIG00000001891, ONIVA03G33860, ONIVA05G27770, ONIVA02G03180, ONIVA01G24690, ONIVA10G01510, ONIVA11G01880, ONIVA12G02400, ONIVA02G38100, ONIVA01G23590, ONIVA02G02750, ONIVA10G10620, ONIVA05G21950, ONIVA04G15830,
ONIVA05G05430, ONIVA02G02400, ONIVA05G26570, ONIVA04G08840, ONIVA10G16140, ONIVA02G34310, ONIVA07G14210, ONIVA12G07830, ONIVA06G02510, ONIVA08G06410, ONIVA11G06120, ONIVA07G14870, ONIVA03G19200, ONIVA04G13450, ONIVA02G12450, ONIVA06G17990, ONIVA09G16840, ONIVA06G24490, ONIVA03G11990, ONIVA01G26060, EPlONIG00000000536, ONIVA06G03330, ONIVA02G10040, ONIVA03G08910, ONIVA01G51250,
ONIVA05G13710, ONIVA02G38890, ONIVA05G28210, ONIVA10G14660, ONIVA03G38830, ONIVA07G16740, ONIVA01G50660, ONIVA11G15360, ONIVA02G19740, ONIVA09G06730, ONIVA06G09660, ONIVA06G30810, ONIVA06G30600, ONIVA06G12440, EPlONIG00000001348, ONIVA09G19290, ONIVA12G05860, ONIVA10G07390, ONIVA09G11940, ONIVA03G09900, ONIVA03G19400, ONIVA03G12880, ONIVA06G12600, ONIVA12G10920, ONIVA05G04990,
ONIVA05G03580, ONIVA11G15560, ONIVA08G02250, ONIVA12G10500, ONIVA01G04880, ONIVA02G37360, ONIVA06G28430, ONIVA02G32380, ONIVA04G13040, ONIVA06G20790, ONIVA06G18510, ONIVA08G17570, ONIVA04G14300, ONIVA01G27460, ONIVA02G22810, EPlONIG00000001545, ONIVA12G00990, ONIVA01G36100, ONIVA04G06710, ONIVA03G20840, ONIVA05G00820, ONIVA11G21230, ONIVA06G24950, ONIVA02G06610, ONIVA04G01130,
ONIVA01G50160, ONIVA04G05900, ONIVA05G26280, ONIVA06G00280, EPlONIG00000001068, ONIVA08G11460, ONIVA06G26520, ONIVA01G16010, ONIVA08G08990, ONIVA01G10580, ONIVA05G15490, ONIVA01G14670, ONIVA04G26810, ONIVA01G08470, ONIVA06G05940, ONIVA01G18610, ONIVA03G11070, ONIVA01G44500, ONIVA04G00740, ONIVA09G01590, ONIVA01G11560, EPlONIG00000000250, ONIVA09G07210, ONIVA04G00060, ONIVA08G16830,
ONIVA01G11190, ONIVA03G24900, ONIVA12G11590, ONIVA04G28160, ONIVA08G04040, ONIVA11G08110, ONIVA09G09370, ONIVA10G18270, EPlONIG00000000190, EPlONIG00000000464, EPlONIG00000000387, ONIVA01G33900, ONIVA10G14970, ONIVA10G09240, ONIVA05G24170, ONIVA10G14220, ONIVA07G13920, ONIVA05G09810, ONIVA05G17510, ONIVA03G25430, ONIVA11G19040, ONIVA02G27190, ONIVA08G21030, ONIVA06G16310, ONIVA06G28400,
ONIVA06G19270, ONIVA04G10510, ONIVA10G07820, ONIVA09G10190, ONIVA01G22220, ONIVA07G19290, ONIVA01G17330, ONIVA05G25530, ONIVA08G13870, ONIVA02G37950, ONIVA07G05130, ONIVA10G15700, ONIVA04G01660, ONIVA06G18520, ONIVA03G35270, ONIVA07G01780, ONIVA06G21050, ONIVA01G00620, ONIVA06G16220, ONIVA07G02440, ONIVA01G04570, EPlONIG00000001879, ONIVA06G20410, ONIVA06G24130, ONIVA04G09530,
ONIVA01G37440, ONIVA10G07340, ONIVA07G02940, ONIVA08G18220, ONIVA10G21370, ONIVA03G09110, ONIVA07G01410, ONIVA08G16750, ONIVA02G14850, ONIVA01G08200, ONIVA10G05170, ONIVA03G39960, ONIVA01G08140, ONIVA02G00240, ONIVA02G37150, ONIVA04G17140, ONIVA02G24530, ONIVA03G18610, ONIVA01G51750, ONIVA01G01470, ONIVA12G02220, ONIVA06G07950, ONIVA05G07790, ONIVA02G33370, ONIVA07G07410,
ONIVA02G22190, ONIVA11G18570, ONIVA01G18470, ONIVA05G08270, ONIVA02G40760, ONIVA12G02460, ONIVA12G02870, ONIVA09G12430, ONIVA02G32820, ONIVA03G25330, EPlONIG00000001344, ONIVA10G11600, ONIVA01G21610, ONIVA07G07920, ONIVA10G21340, ONIVA07G08770, ONIVA05G01570, ONIVA05G13220, ONIVA11G00060, ONIVA02G29560, ONIVA03G43370, ONIVA01G19580, ONIVA01G26650, ONIVA07G23870, ONIVA01G13720,
ONIVA08G18260, ONIVA02G29400, ONIVA10G15160, ONIVA08G17480, ONIVA11G22020, ONIVA11G01090, ONIVA06G14130, ONIVA04G12210, ONIVA01G25700, ONIVA03G39350, ONIVA04G12520, ONIVA01G42350, ONIVA06G04160, ONIVA02G05480, ONIVA10G11580, ONIVA11G00590, ONIVA08G01420, ONIVA04G19980, ONIVA11G17670, ONIVA07G18280, ONIVA06G20940, ONIVA03G23800, ONIVA03G11610, ONIVA04G00180, ONIVA08G07830,
ONIVA06G10010, EPlONIG00000000864, ONIVA03G43290, ONIVA04G12310, ONIVA05G29090, ONIVA10G18480, ONIVA01G46550, ONIVA08G10170, ONIVA11G09160, ONIVA03G43580, ONIVA12G02590, ONIVA05G14590, ONIVA02G06110, ONIVA05G27980, ONIVA01G15310, ONIVA07G09790, ONIVA05G11660, ONIVA02G25530, ONIVA07G01970, ONIVA10G01570, ONIVA05G01550, ONIVA03G34560, ONIVA02G03860, ONIVA06G20130, ONIVA10G19310,
ONIVA03G17440, ONIVA04G10990, EPlONIG00000001920, ONIVA02G05430, ONIVA11G02780, ONIVA01G20840, ONIVA01G20850, ONIVA05G25430, ONIVA01G16710, ONIVA01G46860, ONIVA03G43100, ONIVA11G15650, ONIVA12G10370, ONIVA10G17990, ONIVA07G23990, ONIVA01G20290, ONIVA01G29920, ONIVA05G14610, ONIVA05G14320, ONIVA09G15800, ONIVA11G03820, ONIVA03G04180, ONIVA03G37800, ONIVA01G14820, ONIVA02G25880,
ONIVA07G13110, ONIVA12G18530, ONIVA04G04200, ONIVA09G03130, ONIVA08G23280, ONIVA06G01470, ONIVA11G15800, ONIVA02G15370, ONIVA11G07350, ONIVA12G08070, ONIVA10G11110, ONIVA04G26600, ONIVA02G23930, ONIVA07G10460, ONIVA07G24470, ONIVA10G11470, ONIVA09G07520, ONIVA08G14570, ONIVA09G09150, ONIVA02G10890, ONIVA02G17690, ONIVA02G23120, ONIVA02G34370, ONIVA12G12800, ONIVA04G15220,
ONIVA09G01050, ONIVA01G01150, ONIVA07G06570, ONIVA05G18960, ONIVA09G11430, ONIVA01G15540, ONIVA01G06030, ONIVA07G26490, EPlONIG00000000495, EPlONIG00000000457, ONIVA01G50100, ONIVA12G12360, ONIVA05G29870, ONIVA05G17100, ONIVA05G26230, ONIVA07G25470, ONIVA05G17750, ONIVA07G04370, ONIVA10G19900, ONIVA05G15290, ONIVA12G04070, ONIVA06G27180, ONIVA03G28060, ONIVA11G23040, ONIVA09G01320,
ONIVA04G01640, ONIVA06G01210, ONIVA01G44720, EPlONIG00000001932, ONIVA06G12230, ONIVA08G25480, ONIVA02G05450, EPlONIG00000000587, ONIVA03G21410, ONIVA03G15380, ONIVA04G01770, ONIVA06G31210, ONIVA03G41480, ONIVA10G19870, ONIVA12G11370, ONIVA05G07660, ONIVA01G33540, ONIVA09G09910, ONIVA08G16260, ONIVA06G20900, ONIVA10G08970, EPlONIG00000001893, ONIVA05G07300, ONIVA09G01290, ONIVA02G13540,
ONIVA03G17310, ONIVA04G28410, ONIVA01G24350, ONIVA08G26940, ONIVA01G27260, ONIVA01G03800, ONIVA11G06510, ONIVA04G28940, EPlONIG00000001806, ONIVA02G32500, ONIVA09G02550, ONIVA11G11500, ONIVA01G43950, ONIVA06G29210, ONIVA03G14640, ONIVA11G07960, ONIVA02G12520, ONIVA03G22990, ONIVA02G20600, ONIVA05G00500, ONIVA05G06470, ONIVA01G43200, ONIVA08G21600, ONIVA11G22820, ONIVA11G19920,
ONIVA03G12460, ONIVA10G05860, ONIVA04G21860, ONIVA04G09460, ONIVA07G13300, ONIVA01G04790, ONIVA12G01310, ONIVA02G08600, ONIVA08G08980, ONIVA09G18240, ONIVA03G12670, ONIVA12G18700, ONIVA02G02190, ONIVA01G00630, ONIVA01G26430, ONIVA04G27130, ONIVA02G01360, ONIVA02G32160, ONIVA02G38090, ONIVA04G13590, ONIVA10G10510, ONIVA01G12490, ONIVA06G28560, ONIVA08G01190, ONIVA01G14050,
ONIVA07G23310, ONIVA05G05350, ONIVA06G00400, ONIVA08G25250, ONIVA03G11670, ONIVA03G05260, ONIVA05G00770, ONIVA01G33150, ONIVA10G10900, ONIVA02G04440, ONIVA03G16190, ONIVA06G25580, ONIVA03G39690, EPlONIG00000001292, ONIVA02G27420, ONIVA06G15510, ONIVA01G02600, ONIVA11G12340, ONIVA01G16680, ONIVA06G21070, ONIVA08G22230, EPlONIG00000000042, ONIVA07G12670, ONIVA06G26100, ONIVA05G28510
